IMP biosynthesis via salvage pathway in Kutzneria buriramensis

Class: Purine metabolism. Proteins placed by automatic annotation (unreviewed entries).

Sub-pathway: IMP from hypoxanthine
Step 1 of 1: hypoxanthine phosphoribosyltransferase (EC 2.4.2.8). Genes: BCF44_104496 (A0A3E0HVB1)
  IMP + diphosphate = hypoxanthine + 5-phospho-alpha-D-ribose 1-diphosphate [RHEA:17973]
  GMP + diphosphate = guanine + 5-phospho-alpha-D-ribose 1-diphosphate [RHEA:25424]
